# Amino acid metabolism > biosynthesis > aspartate family

Organism: Brassica rapa
Source: MapMan bin assignment (PLAZA 5.0)

Amino acid metabolism > biosynthesis > aspartate family > asparagine (12):
BraA03t13629Z BraA10t44906Z BraA06t25655Z BraA03t09875Z BraA03t09790Z BraA09t36682Z BraA06t25113Z BraA01t03855Z BraA05t22160Z BraA10t44639Z BraA10t44905Z BraA06t26114Z

Amino acid metabolism > biosynthesis > aspartate family > aspartate-derived amino acids (86):
BraA08t35103Z, BraA02t05156Z, BraA10t44217Z, BraA10t44652Z, BraA01t01111Z, BraA02t06062Z, BraA09t36767Z, BraA04t15975Z, BraA07t29856Z, BraA06t26345Z, BraA07t28596Z, BraA01t03528Z, BraA09t37664Z, BraA04t18844Z, BraA08t32369Z, BraA03t09971Z, BraSC56t46400Z, BraA09t40737Z, BraA03t11055Z, BraA03t13329Z, BraA04t17966Z, BraA07t30066Z, BraA07t28164Z, BraA01t02371Z, BraA02t05417Z,
BraA06t27129Z, BraA07t28433Z, BraA02t06142Z, BraA10t44420Z, BraA06t24264Z, BraA04t15856Z, BraA06t23888Z, BraA06t23545Z, BraA08t32368Z, BraA09t41864Z, BraA02t06868Z, BraA09t40913Z, BraA01t02444Z, BraA04t17964Z, BraA10t43984Z, BraA03t11670Z, BraA04t15736Z, BraA09t39032Z, BraA02t06347Z, BraA03t12518Z, BraA03t10350Z, BraA05t20310Z, BraA02t06399Z, BraA05t21834Z, BraA09t37096Z,
BraA03t10182Z, BraA02t05317Z, BraA08t33913Z, BraA09t36878Z, BraA09t39195Z, BraA04t17967Z, BraA05t19821Z, BraA06t23889Z, BraA09t40124Z, BraA10t44555Z, BraA05t21485Z, BraA05t23173Z, BraA03t09864Z, BraA06t23583Z, BraA03t12438Z, BraA06t27154Z, BraA01t03527Z, BraA04t16056Z, BraA08t35333Z, BraA01t02210Z, BraA05t19517Z, BraA08t34357Z, BraA01t03222Z, BraA08t33702Z, BraA10t43217Z,
BraA08t33620Z, BraA01t00447Z, BraA03t13292Z, BraA04t18775Z, BraA08t35332Z, BraA02t07840Z, BraA01t00780Z, BraA05t19319Z, BraA09t40447Z, BraA09t40558Z, BraA06t24893Z

Identifier: 4.1.2
Parent bin: Amino acid metabolism > biosynthesis
Child terms with annotated genes: Amino acid metabolism > biosynthesis > aspartate family > asparagine (12); Amino acid metabolism > biosynthesis > aspartate family > aspartate-derived amino acids (86)
